Neurogenesis regulation in the olfactory epithelium
Organism: Pan troglodytes. WikiPathways WP5265.
This pathway was inferred from Homo sapiens pathway WP5265.gpml (WP5265_r134513) with a 98.0% conversion rate.
Classified as: olfactory neuroblastoma; basal cell of olfactory epithelium; regulatory pathway pertinent to the brain; globose cell of olfactory epithelium; signaling pathway; Notch signaling pathway; regulatory pathway

Transcriptional regulatory network during neuronal and non-neuronal lineage in the olfactory epithelium.

Steps of the pathway (the order is not curated; it follows the arrows of the diagram):
1. ERBB4 [extracellular region] -- NRG1 [extracellular region]
2. ERBB4 [extracellular region] cleaves PSEN1 [extracellular region] (PMID 21195117)
3. PSEN1 [extracellular region] leads to NOTCH1 [extracellular region] (KEGG Pathway hsa04330)
4. PSEN1 [extracellular region] leads to APP [extracellular region] (WikiPathways WP5120)
5. PSEN1 [extracellular region] -- NGF [extracellular region] (PMID 19012753, 30108454, 11158238)
6. NOTCH1 [extracellular region] leads to HEY1 [extracellular region] (KEGG Pathway hsa04330)
7. NOTCH1 [extracellular region] leads to HES1 [extracellular region] (KEGG Pathway hsa04330)
8. NOTCH1 [extracellular region] leads to PLXND1 [extracellular region] (Reactome R-HSA-9021450)
9. HES1 [extracellular region] leads to STAT3 [extracellular region] (PMID 34925319, 35640677)
10. HES1 [extracellular region] inhibits NEUROG3 [extracellular region] (KEGG Pathway hsa04950)
11. STAT3 [extracellular region] -- MYC (PMID 35645616, 35583004)
12. STAT3 [extracellular region] -- IL17A (PMID 31421834, 35576719)
13. STAT3 [extracellular region] leads to SOX2 [extracellular region] (KEGG Pathway bta04550)
14. STAT3 [extracellular region] -- NGF [extracellular region]
15. NGF [extracellular region] leads to NGFR [extracellular region] (KEGG Pathway hsa04020)
16. NGFR [extracellular region] binds RTN4 [extracellular region] (PMID 28110636, 30201307)
17. NGFR [extracellular region] inhibits APP [extracellular region] (PMID 26991827, 33258176)
18. RTN4 [extracellular region] leads to RTN4R [extracellular region] (PMID 34221810)
19. APP [extracellular region] -- DAB1 [extracellular region] (PMID 19853035, 28298885)
20. APP [extracellular region] leads to MAPT [extracellular region] (WikiPathways WP5120)
21. DAB1 [extracellular region] inhibits MAP1B [extracellular region]
22. DAB1 [extracellular region] binds VLDLR [extracellular region] (Reactome R-HSA-8866376)
23. DAB1 [extracellular region] binds RELN [extracellular region] (Reactome R-HSA-8866376)
24. RELN [extracellular region] binds PAFAH1B1 [extracellular region] (PMID 28265585, 9291945)
25. RELN [extracellular region] binds VLDLR [extracellular region] (Reactome R-HSA-8866376)
26. RELN [extracellular region] modifies LRP8 [extracellular region] (PMID 23209795, 23758727)
27. PAFAH1B1 [extracellular region] leads to DAB1 [extracellular region] (PMID 28265585, 17330141)
28. PAFAH1B1 [extracellular region] leads to NDEL1 [extracellular region] (PMID 11163259)
29. LRP8 [extracellular region] -- VLDLR [extracellular region] (PMID 34665432, 34929721)
30. PLXND1 [extracellular region] binds SEMA4A [extracellular region] (Reactome R-HSA-416690)
31. CDK5R1 [extracellular region] leads to CDK5 [extracellular region] (PMID 10604467)
32. CDK5R1 [extracellular region] leads to MAPT [extracellular region] (WikiPathways WP5124)
33. CDK5 [extracellular region] leads to NDEL1 [extracellular region] (PMID 12796778, 22114287, 30651536)
34. CDK5 [extracellular region] leads to MAPT [extracellular region] (WikiPathways WP2059)
35. DLL1 [extracellular region] leads to NOTCH1 [extracellular region] (KEGG Pathway mmu04330)
36. GSK3B [extracellular region] leads to CDK5 [extracellular region] (PMID 35358667)
37. GSK3B [extracellular region] inhibits PSEN1 [extracellular region] (PMID 32668971, 35745273)
38. GSK3B [extracellular region] inhibits MAPT [extracellular region] (WikiPathways WP2038)
39. ID1 [extracellular region] inhibits TCF4 [extracellular region] (PMID 9242638)
40. ID1 [extracellular region] inhibits TCF3 [extracellular region] (PMID 9242638)
41. GHRL leads to STAT3 [extracellular region] (PMID 32528831, 31421834)
42. SOX2 -- ASCL1 (PMID 33011856, 33433737, 33023162)
43. SOX2 -- NEUROD1 (PMID 35505776, 35537586, 35728670)
44. ASCL1 -- TCF4 [extracellular region] (PMID 17878293)
45. ASCL1 binds TCF3 [extracellular region]
46. ID2 [extracellular region] inhibits TCF4 [extracellular region] (PMID 9242638)
47. ID2 [extracellular region] inhibits TCF3 [extracellular region] (PMID 9242638)
48. RET [extracellular region] leads to STAT3 [extracellular region] (PMID 25047660, 34207842)
49. NUMBL [extracellular region] inhibits NOTCH1 [extracellular region] (KEGG Pathway map04330)
50. NUMBL [extracellular region] -- NUMB [extracellular region] (PMID 34124033, 31129078, 35104799)
51. NUMB [extracellular region] inhibits NOTCH1 [extracellular region] (KEGG Pathway hsa04330)
52. NEURL1 [extracellular region] inhibits JAG1 [extracellular region]
53. NEURL1 [extracellular region] inhibits NOTCH1 [extracellular region]
54. JAG1 [extracellular region] inhibits NOTCH1 [extracellular region] (KEGG Pathway hsa04330)
55. MEF2C [extracellular region] -- MECP2 [extracellular region] (PMID 35408913)
56. MECP2 [extracellular region] inhibits BDNF [extracellular region] (PMID 14593183)
57. BDNF [extracellular region] leads to NGFR [extracellular region] (KEGG Pathway mmu04010)
58. BDNF [extracellular region] leads to NTRK1 [extracellular region] (KEGG Pathway mmu04010)
59. BDNF [extracellular region] leads to NTRK2 [extracellular region] (KEGG Pathway mmu04010)
60. NTRK1 [extracellular region] leads to STAT3 [extracellular region] (PMID 34066153, 31838083)
61. NTRK1 [extracellular region] -- NGFR [extracellular region] (PMID 34948057)
62. NTRK1 [extracellular region] leads to NGF [extracellular region] (PMID 35264466, 35346305)
63. NTRK1 [extracellular region] -- NTRK2 [extracellular region] (PMID 35328221, 35366592)
64. MARK2 [extracellular region] inhibits MAPT [extracellular region] (WikiPathways wp2038)
65. MARK2 [extracellular region] inhibits MAP2 [extracellular region] (PMID 18045904)
66. DISC1 [extracellular region] leads to NDEL1 [extracellular region] (PMID 17202468, 29103808)
67. FAIM [extracellular region] binds NGF [extracellular region] (PMID 15520226, 33425889)
68. CXCL12 [extracellular region] leads to STAT3 [extracellular region] (PMID 34580847, 35462338, 35264069)

Also drawn, without a connecting line: NTRK3 [extracellular region]; PAX6; MRE11; NUMB; KDM1A [extracellular region]; RET [extracellular region]; APP [extracellular region]; AGRN [extracellular region]

Gene products (57): HES1, APP, NEURL1, AGRN, NOTCH1, ERBB4, SOX2, MECP2, MAP1B, KDM1A, NEUROD1, BDNF, RET, SEMA4A, PAX6, MRE11, GHRL, ID1, ID2, TCF3, TCF4, NEUROG3, MEF2C, NTRK3, NTRK1, NTRK2, FAIM, NGF, PLXND1, CXCL12, NGFR, PSEN1, DAB1, DISC1, MAP2, NUMBL, LRP8, RELN, VLDLR, NDEL1, NUMB, MARK2, MAPT, PAFAH1B1, RTN4, RTN4R, STAT3, JAG1, DLL1, HEY1, GSK3B, CDK5R1, CDK5, NRG1, ASCL1, MYC, IL17A

Diagram labels: Supporting cells; Negative regulation of neurogenesis; Horizontal basal cells; Both positive and negative regulation in neurogenesis; ORN mature; Globose basal cells; Positive regulation of neurogenesis; Legend; Stimulation; Inhibition; Coexistence relation; Binding
References:
- Saliba J et al. (2022) Standardized evidence-based approach for assessment of oncogenic and clinical significance of NTRK fusions. Cancer Genet. PMID 35366592
- Chai X et al. (2016) How does Reelin signaling regulate the neuronal cytoskeleton during migration? Neurogenesis (Austin). PMID 28265585
- Yue CH et al. (2021) RET Regulates Human Medullary Thyroid CancerCell Proliferation through CDK5 and STAT3 Activation. Biomolecules. PMID 34207842
- Regua AT et al. (2021) TrkA Interacts with and Phosphorylates STAT3 to Enhance Gene Transcription and Promote Breast Cancer Stem Cells in Triple-Negative and HER2-Enriched Breast Cancers. Cancers (Basel). PMID 34066153
- Liang ZT et al. (2019) Ghrelin up-regulates cartilage-specific genes via the ERK/STAT3 pathway in chondrocytes of patients with adolescent idiopathic scoliosis. Biochem Biophys Res Commun. PMID 31421834
- Heldsinger A et al. (2014) Ghrelin induces leptin resistance by activation of suppressor of cytokine signaling 3 expression in male rats: implications in satiety regulation. Endocrinology. PMID 25060362
- Al-Harbi NO et al. (2022) Lck signaling inhibition causes improvement in clinical features of psoriatic inflammation through reduction in inflammatory cytokines in CD4+ T cells in imiquimod mouse model. Cell Immunol. PMID 35576719
- Lee HJ et al. (2022) Characterization of KRC-108 as a TrkA Kinase Inhibitor with Anti-Tumor Effects. Biomol Ther (Seoul). PMID 35264466
- Zhang G et al. (2007) The Pafah1b complex interacts with the reelin receptor VLDLR. PLoS One. PMID 17330141
- Chapman DE et al. (2019) Regulation of in vivo dynein force production by CDK5 and 14-3-3ε and KIAA0528. Nat Commun. PMID 30651536
- López-López S et al. (2021) NOTCH4 Exhibits Anti-Inflammatory Activity in Activated Macrophages by Interfering With Interferon-γ and TLR4 Signaling. Front Immunol. PMID 34925319
- Santos D et al. (2022) Microplastics- and copper-induced changes in neurogenesis and DNA methyltransferases in the early life stages of zebrafish. Chem Biol Interact. PMID 35728670
- Zheng M et al. (2022) CXCL12 inhibits hair growth through CXCR4. Biomed Pharmacother. PMID 35462338
- Pandey JP et al. (2011) A Cdk5-dependent switch regulates Lis1/Ndel1/dynein-driven organelle transport in adult axons. J Neurosci. PMID 22114287
- Fritzsch B (2021) An Integrated Perspective of Evolution and Development: From Genes to Function to Ear, Lateral Line and Electroreception. Diversity (Basel). PMID 35505776
- Meng-xi Xiu, Yuan-meng Liu, Bo-hai Kuang (2020) The oncogenic role of Jagged1/Notch signaling in cancer Elsevier.
- Alunni A et al. (2013) Notch3 signaling gates cell cycle entry and limits neural stem cell amplification in the adult pallium. Development. PMID 23863484
- Yi C et al. (2021) Inactive variants of death receptor p75NTRreduce Alzheimer's neuropathology by interfering with APP internalization. EMBO J. PMID 33258176
- Guo J et al. (2022) C-X-C motif chemokine ligand 12 (CXCL12)/C-X-C motif chemokine receptor 7(CXCR7) regulates epithelial-mesenchymal transition process and promotes the metastasis of esophageal cancer by activating signal transducer and activator of transcription 3 (STAT3) pathway. Bioengineered. PMID 35264069
- Counts SE et al. (2001) The regulation of presenilin-1 by nerve growth factor. J Neurochem. PMID 11158238
- Toyo-oka K et al. (2003) 14-3-3epsilon is important for neuronal migration by binding to NUDEL: a molecular explanation for Miller-Dieker syndrome. Nat Genet. PMID 12796778
- Marc P. Forrest,Adrian J. Waite,Enca Martin-Rendon,Derek J. Blake (2013) Knockdown of Human TCF4 Affects Multiple Signaling Pathways Involved in Cell Survival, Epithelial to Mesenchymal Transition and Neuronal Differentiation PEER-REVIEWED.
- Yamada Y et al. (2021) Clinical and Biological Features of Neuroendocrine Prostate Cancer. Curr Oncol Rep. PMID 33433737
- Sasaki S et al. (2000) A LIS1/NUDEL/cytoplasmic dynein heavy chain complex in the developing and adult nervous system. Neuron. PMID 11163259
- Barabás K et al. (2021) Live-Cell Imaging of Single Neurotrophin Receptor Molecules on Human Neurons in Alzheimer's Disease. Int J Mol Sci. PMID 34948057
- Ianni A et al. (2021) Depletion ofNumbandNumblikein Murine Lung Epithelial Cells Ameliorates Bleomycin-Induced Lung Fibrosis by Inhibiting the β-Catenin Signaling Pathway. Front Cell Dev Biol. PMID 34124033
- Coccia E et al. (2020) FAIMIs Regulated by MiR-206, MiR-1-3p and MiR-133b. Front Cell Dev Biol. PMID 33425889
- Zhihua Gao, Roseline Godbout (2012) Reelin-Disabled-1 signaling in neuronal migration: splicing takes the stage .
- Li Z et al. (2018) Integrative computational evaluation of genetic markers for Alzheimer's disease. Saudi J Biol Sci. PMID 30108454
- Langlands K et al. (1997) Differential interactions of Id proteins with basic-helix-loop-helix transcription factors. J Biol Chem. PMID 9242638
- Engert J et al. (2021) Evaluation of the Neurogenic Potential in the Rat Inferior Colliculus from Early Postnatal Days Until Adulthood. Mol Neurobiol. PMID 33011856
- Kawaguchi D et al. (2013) Dll1 maintains quiescence of adult neural stem cells and segregates asymmetrically during mitosis. Nat Commun. PMID 23695674
- Wang QH et al. (2016) Intramuscular delivery of p75NTR ectodomain by an AAV vector attenuates cognitive deficits and Alzheimer's disease-like pathologies in APP/PS1 transgenic mice. J Neurochem. PMID 26991827
- Xiong W et al. (2021) SDF-1/CXCR4 axis promotes osteogenic differentiation of BMSCs through the JAK2/STAT3 pathway. Folia Histochem Cytobiol. PMID 34580847
- Mukherjee S et al. (2016) REST regulation of gene networks in adult neural stem cells. Nat Commun. PMID 27819263
- Abdelhamid M et al. (2022) ProbioticBifidobacterium breveMCC1274 Mitigates Alzheimer's Disease-Related Pathologies in Wild-Type Mice. Nutrients. PMID 35745273
- Pohlkamp T et al. (2017) Functional Roles of the Interaction of APP and Lipoprotein Receptors. Front Mol Neurosci. PMID 28298885
- Powell JC et al. (2009) Association between Presenilin-1 and TRAF6 modulates regulated intramembrane proteolysis of the p75NTR neurotrophin receptor. J Neurochem. PMID 19012753
- Wang N et al. (2019) Numb deficiency causes impaired trafficking of mGlu5 in neurons and autistic-like behaviors. Neurosci Lett. PMID 31129078
- Gao C et al. (2017) Roles of p75NTR in Maintaining Brain Hemostasis and the Implications for p75NTR-targeted Therapies. Curr Alzheimer Res. PMID 28110636
- Tanaka T et al. (2022) Dendritic distribution of CDK5 mRNA and p35 mRNA, and a glutamate-responsive increase of CDK5/p25 complex contribute to tau hyperphosphorylation. Biochim Biophys Acta Gen Subj. PMID 35358667
- Kelkawi AHA et al. (2022) Differentiation of PC12 cell line into neuron by Valproic acid encapsulated in the stabilized core-shell liposome-chitosan Nano carriers. Int J Biol Macromol. PMID 35537586
- Sole C et al. (2004) The death receptor antagonist FAIM promotes neurite outgrowth by a mechanism that depends on ERK and NF-kapp B signaling. J Cell Biol. PMID 15520226
- Lin C et al. (2020) Nerve growth factor (NGF)-TrkA axis in head and neck squamous cell carcinomatriggers EMT and confers resistance to the EGFR inhibitor erlotinib. Cancer Lett. PMID 31838083
- Koopman B et al. (2022) Detection ofNTRKFusions and TRK Expression and Performance of pan-TRK Immunohistochemistry in Routine Diagnostics: Results from a Nationwide Community-Based Cohort. Diagnostics (Basel). PMID 35328221
- Clark LE et al. (2022) VLDLR and ApoER2 are receptors for multiple alphaviruses. Nature. PMID 34929721
- Ho HY et al. (2020) Tricetin Suppresses Migration and Presenilin-1 Expression of Nasopharyngeal Carcinoma through Akt/GSK-3β Pathway. Am J Chin Med. PMID 32668971
- He R et al. (2021) Knockdown of Lingo-1 by short hairpin RNA promotes cognitive function recovery in a status convulsion model. 3 Biotech. PMID 34221810
- Robledinos-Antón N et al. (2020) TAZ Represses the Neuronal Commitment of Neural Stem Cells. Cells. PMID 33023162
- Flora A et al. (2007) The E-protein Tcf4 interacts with Math1 to regulate differentiation of a specific subset of neuronal progenitors. Proc Natl Acad Sci U S A. PMID 17878293
- Trouvilliez S et al. (2022) Direct interaction of TrkA/CD44v3 is essential for NGF-promoted aggressiveness of breast cancer cells. J Exp Clin Cancer Res. PMID 35346305
- Zhang H et al. (2020) Interleukin-27 decreases ghrelin production through signal transducer and activator of transcription 3-mechanistic target of rapamycin signaling. Acta Pharm Sin B. PMID 32528831
- Liu J et al. (2018) Ghrelin prevents articular cartilage matrix destruction in human chondrocytes. Biomed Pharmacother. PMID 29291551
- Patrick GN et al. (1999) Conversion of p35 to p25 deregulates Cdk5 activity and promotes neurodegeneration. Nature. PMID 10604467
- Loers G et al. (2022) The Cell Adhesion Molecule L1 Interacts with Methyl CpG Binding Protein 2 via Its Intracellular Domain. Int J Mol Sci. PMID 35408913
- Xabier de Martin 1,Reza Sodaei 1 andGabriel Santpere (2021) settings Open AccessReview Mechanisms of Binding Specificity among bHLH Transcription Factors .
- Su J et al. (2013) Contributions of VLDLR and LRP8 in the establishment of retinogeniculate projections. Neural Dev. PMID 23758727
- Taya S et al. (2007) DISC1 regulates the transport of the NUDEL/LIS1/14-3-3epsilon complex through kinesin-1. J Neurosci. PMID 17202468
- Simone Mesman, Reinier Bakker, Marten P. Smidt (2020) Tcf4 is required for correct brain development during embryogenesis Elsevier.
- Li H et al. (2022) Colony‑stimulating factor CSF2 mediates the phenotypic plasticity of small‑cell lung cancer by regulating the p‑STAT3/MYC pathway. Oncol Rep. PMID 35583004
- Terabayashi T et al. (2007) Polarity-regulating kinase partitioning-defective 1/microtubule affinity-regulating kinase 2 negatively regulates development of dendrites on hippocampal neurons. J Neurosci. PMID 18045904
- Ohtsuka T et al. (2001) Roles of the basic helix-loop-helix genes Hes1 and Hes5 in expansion of neural stem cells of the developing brain. J Biol Chem. PMID 11399758
- Ye F et al. (2017) DISC1 Regulates Neurogenesis via Modulating Kinetochore Attachment of Ndel1/Nde1 during Mitosis. Neuron. PMID 29103808
- Wang B et al. (2022) Numb and Numblike regulate sarcomere assembly and maintenance. J Clin Invest. PMID 35104799
- Hoeing K et al. (2011) Presenilin-1 processing of ErbB4 in fetal type II cells is necessary for control of fetal lung maturation. Biochim Biophys Acta. PMID 21195117
- Clark GD et al. (1997) Predominant localization of the LIS family of gene products to Cajal-Retzius cells and ventricular neuroepithelium in the developing human cortex. J Neuropathol Exp Neurol. PMID 9291945
- Qian Y et al. (2014) KIF5B-RET fusion kinase promotes cell growth by multilevel activation of STAT3 in lung cancer. Mol Cancer. PMID 25047660
- Gavín R et al. (2010) Involvement of Dab1 in APP processing and beta-amyloid deposition in sporadic Creutzfeldt-Jakob patients. Neurobiol Dis. PMID 19853035
- Lombe CP et al. (2022) Bioinformatics Prediction and Analysis of MicroRNAs and Their Targets as Biomarkers for Prostate Cancer: A Preliminary Study. Mol Biotechnol. PMID 34665432
- Hellwig S et al. (2012) Reelin together with ApoER2 regulates interneuron migration in the olfactory bulb. PLoS One. PMID 23209795
- Sheng X et al. (2022) The Bioinformatical Identification of Potential Biomarkers in Heart Failure Diagnosis and Treatment. Genet Res (Camb). PMID 35645616
- Jie Yang, John R Horton, Jia Li, Yun Huang, Xing Zhang, Robert M Blumenthal, Xiaodong Cheng (2019) Structural basis for preferential binding of human TCF4 to DNA containing 5-carboxylcytosine .
- Chen WG et al. (2003) Derepression of BDNF transcription involves calcium-dependent phosphorylation of MeCP2. Science. PMID 14593183
- Zhang Q et al. (2022) Induction of Transcriptional Inhibitor Hairy and Enhancer of Split Homolog-1 and the Related Repression of Tumor-Suppressor Thioredoxin-Interacting Protein Are Important Components of Cell-Transformation Program Imposed by Oncogenic Kinase Nucleophosmin-Anaplastic Lymphoma Kinase. Am J Pathol. PMID 35640677
- Liqing Wang 1, Chao Yu 2, Xiaobo Sun 3, Sun-On Chan (2018) Dynamic expression of p75 NTR and Lingo-1 during development of mouse retinofugal pathway Neurosci Lett. PMID 30201307
- Paul J Hanson,Veena Lin,Bruce M McManus (2019) Differential Expression of NRG1-ERBB4-PSEN1-NUP98 (NEPN) Signaling Axis as Potential Blood-Based Biomarkers for Viral Myocarditis Pathology.